A KEGG organism pathway
Organism: Aquihabitans daechungensis (Prokaryotes > Bacteria > Actinomycetota > Aquihabitans)
The steps and any description are KEGG's general ones. This genome's genes are matched to them by orthology.
Only part of this genome's gene assignments is listed here.

## Reactions
- L-Alanine <=> D-Alanine (R00401, EC 5.1.1.1). Catalysed by alanine racemase: alr (ACE2AJ_07525).
- D-Glutamine => D-Glutamate. D-Glutamine + H2O <=> D-Glutamate + Ammonia (R01579, EC 3.5.1.2). Catalysed by glutaminase: glsA (ACE2AJ_10040); phosphoribosylformylglycinamidine synthase subunit PurQ / glutaminase: purQ (ACE2AJ_12475).
- L-Glutamate <=> D-Glutamate (R00260, EC 5.1.1.3). Catalysed by glutamate racemase: murI (ACE2AJ_18010).
- LL-2,6-Diaminoheptanedioate <=> meso-2,6-Diaminoheptanedioate (R02735, EC 5.1.1.7). Catalysed by diaminopimelate epimerase: dapF (ACE2AJ_19725).

This pathway is D-Amino acid metabolism - Aquihabitans daechungensis.
KEGG pathway adae00470
Class: Metabolism > Metabolism of other amino acids
